Regulon: LPERR09G13100 targets
Species: Leersia perrieri
Database: PlantRegMap
Method: promoter scan with the factor's binding motif, no further support

Genes with the motif in their promoter (527):
LPERR03G12430, LPERR10G01910, LPERR12G04590, LPERR09G03640, LPERR08G01450, LPERR05G23140, LPERR10G12690, LPERR10G09410, EPlLPEG00000001673, LPERR05G17760, LPERR09G11050, LPERR04G13410, LPERR04G06260, LPERR12G01610, LPERR10G09080, LPERR03G26670, LPERR04G18350, LPERR03G22270, LPERR05G21260, LPERR02G01890, LPERR03G00810, LPERR05G02860, LPERR01G09220, EPlLPEG00000001268, LPERR03G10630,
LPERR01G37350, LPERR02G06600, LPERR04G04720, LPERR03G15180, LPERR01G36290, LPERR07G09710, LPERR07G05420, LPERR06G13070, LPERR10G05780, MCM7, LPERR03G00940, LPERR01G16930, LPERR02G00970, LPERR05G23400, LPERR02G02030, LPERR09G16250, LPERR06G20300, LPERR08G12150, LPERR09G02450, LPERR04G22400, LPERR02G18820, LPERR08G03480, LPERR06G11980, LPERR11G03170, LPERR06G16290,
LPERR03G00430, LPERR04G01940, LPERR09G02310, LPERR03G02730, LPERR12G03550, LPERR05G00800, LPERR02G18340, LPERR06G05640, LPERR03G11720, LPERR05G06310, LPERR02G15840, LPERR08G14420, LPERR07G11240, LPERR01G05640, LPERR04G13490, LPERR07G20860, LPERR08G19260, LPERR02G13420, LPERR04G04700, EPlLPEG00000000192, LPERR07G10240, LPERR05G06380, LPERR10G14700, LPERR06G21810, LPERR01G05330,
LPERR09G02750, LPERR07G15590, LPERR07G13890, LPERR06G05760, LPERR03G14310, LPERR05G02920, LPERR08G12160, LPERR03G07110, LPERR03G18470, EPlLPEG00000000133, LPERR02G23060, LPERR01G30390, LPERR03G03310, LPERR10G07100, LPERR01G39860, LPERR04G00840, LPERR08G20440, LPERR04G06620, LPERR06G09200, LPERR11G15230, EPlLPEG00000001852, LPERR01G04930, LPERR05G16580, LPERR04G22550, LPERR06G21000,
LPERR01G13370, LPERR09G06760, LPERR07G18940, LPERR01G25790, LPERR05G20440, LPERR04G16800, LPERR10G13600, LPERR08G03140, LPERR04G24460, LPERR11G10680, LPERR01G22560, LPERR12G02570, LPERR01G08350, LPERR04G18240, LPERR04G11770, LPERR10G06920, LPERR08G18620, LPERR07G11480, LPERR08G01880, LPERR02G09600, LPERR11G18680, LPERR07G24260, LPERR08G09490, LPERR04G12930, EPlLPEG00000000742,
LPERR06G00070, LPERR03G32190, LPERR06G08520, LPERR05G17720, LPERR12G13010, LPERR06G05470, LPERR02G12220, LPERR05G10130, LPERR08G07700, EPlLPEG00000001833, LPERR11G12210, LPERR01G37610, LPERR04G18330, LPERR08G18360, LPERR05G02930, LPERR02G05020, LPERR07G04410, LPERR02G29520, LPERR05G07030, LPERR03G21960, LPERR01G28590, LPERR04G04630, LPERR01G31480, LPERR06G07670, LPERR05G11840,
LPERR04G08910, LPERR04G08490, LPERR05G12390, LPERR09G05280, GATB, LPERR11G09270, LPERR05G17520, LPERR11G13080, LPERR03G10500, LPERR11G07620, LPERR04G13860, LPERR09G00410, LPERR01G27440, LPERR11G04320, LPERR01G08590, LPERR02G24840, LPERR04G05890, LPERR09G03090, LPERR05G23390, LPERR03G32870, LPERR06G20010, LSM4, LPERR11G08140, LPERR07G10760, LPERR10G14920,
LPERR02G27270, LPERR05G15700, LPERR02G17160, LPERR08G00750, LPERR08G04110, LPERR07G06530, LPERR01G09960, LPERR11G15970, LPERR07G07290, LPERR07G23870, LPERR04G06290, LPERR07G17850, LPERR12G03240, LPERR02G28110, LPERR04G14530, LPERR06G11990, LPERR02G00020, LPERR03G33950, LPERR07G12280, LPERR08G08500, LPERR02G03960, LPERR08G03450, LPERR04G25470, LPERR08G08520, LPERR03G04660,
LPERR08G18370, LPERR01G16960, LPERR09G05590, LPERR04G08070, LPERR07G18840, LPERR08G11620, LPERR05G03810, LPERR01G11220, LPERR05G09250, LPERR07G22750, LPERR10G13280, LPERR01G13800, LPERR05G10170, LPERR12G16500, LPERR04G00950, LPERR07G10440, LPERR04G24960, LPERR07G12800, LPERR02G10380, LPERR06G09150, LPERR01G03840, LPERR05G20640, LPERR06G10860, LPERR02G15640, LPERR01G07520,
LPERR03G35670, LPERR06G12010, LPERR01G13090, LPERR01G19800, LPERR03G29260, LPERR12G04760, LPERR02G29120, LPERR07G23200, LPERR01G06400, LPERR04G07650, LPERR03G00380, LPERR05G13280, LPERR08G09510, LPERR01G27910, LPERR02G29860, EPlLPEG00000001776, LPERR05G22280, LPERR05G23190, EPlLPEG00000001775, LPERR04G05140, LPERR08G16650, LPERR11G18150, LPERR02G23980, LPERR12G05820, LPERR08G20310,
LPERR03G09330, LPERR04G07780, LPERR02G15930, GATA, LPERR07G04420, LPERR09G13580, LPERR03G31530, LPERR03G14170, LPERR06G09670, LPERR09G13820, LPERR11G20240, LPERR10G01920, LPERR09G07800, LPERR08G05250, LPERR01G09990, LPERR03G33960, LPERR01G28910, LPERR07G11080, LPERR12G00880, LPERR05G01100, LPERR05G02590, LPERR01G07850, LPERR11G17680, LPERR01G34290, LPERR07G07210,
LPERR12G03410, LPERR09G02350, LPERR07G16100, LPERR07G06090, LPERR04G15650, LPERR03G24840, LPERR12G05270, LPERR04G08560, LPERR02G16490, LPERR02G25240, LPERR10G09940, LPERR02G05790, LPERR09G11440, LPERR02G17600, LPERR03G11860, EPlLPEG00000001020, LPERR05G03180, LPERR03G23830, LPERR07G14880, LPERR10G13350, LPERR01G05870, LPERR02G03930, LPERR01G00030, LPERR03G21350, LPERR04G24510,
LPERR04G06820, LPERR01G02310, LPERR07G24190, LPERR05G16570, EPlLPEG00000001696, LPERR06G14700, LPERR07G16400, LPERR08G07720, LPERR09G12800, LPERR03G12260, LPERR09G01360, LPERR05G17710, LPERR01G19880, LPERR06G01080, LPERR02G13840, LPERR06G09020, LPERR07G14060, LPERR01G38780, LPERR04G04460, LPERR09G11010, LPERR10G14760, LPERR04G25700, LPERR09G15570, LPERR10G08640, LPERR08G15020,
LPERR09G09430, EPlLPEG00000001462, LPERR05G19040, LPERR03G19270, LPERR04G17870, LPERR01G04680, LPERR04G00180, LPERR06G05980, LPERR04G10990, LPERR08G01890, LPERR11G14120, LPERR10G14770, LPERR02G11600, LPERR12G17010, LPERR09G07890, LPERR10G13300, LPERR12G08480, LPERR08G13140, LPERR09G02730, LPERR06G19190, LPERR03G20200, LPERR08G20190, LPERR03G04550, LPERR03G22890, LPERR05G01930,
LPERR07G13750, LPERR04G05670, LPERR02G31950, LPERR01G32370, LPERR06G09630, LPERR06G20780, LPERR07G20660, LPERR02G24680, LPERR03G11350, LPERR06G12500, LPERR02G05800, LPERR05G03890, LPERR07G11220, LPERR06G05450, LPERR04G17280, LPERR03G29550, LPERR03G22300, LPERR12G13350, LPERR06G13250, LPERR08G11480, LPERR03G19970, LPERR11G14770, LPERR11G13750, LPERR05G05490, LPERR11G00920,
LPERR05G10950, LPERR09G12210, LPERR08G19120, LPERR07G06340, LPERR06G01280, LPERR07G23860, LPERR03G12920, LPERR11G11100, LPERR08G09450, LPERR06G15410, LPERR03G31550, LPERR12G14400, EPlLPEG00000001456, LPERR01G20010, LPERR06G20990, LPERR01G35460, LPERR01G02920, LPERR08G16090, LPERR04G19370, LPERR05G05770, LPERR07G04770, MED10, LPERR03G10030, LPERR11G18250, LPERR09G12160,
EPlLPEG00000001379, LPERR03G05730, LPERR01G01010, LPERR01G34130, EPlLPEG00000000193, LPERR01G04860, LPERR10G08140, LPERR07G23620, LPERR12G00970, LPERR07G04650, LPERR03G20360, LPERR02G01790, LPERR04G13990, LPERR10G03030, LPERR01G37040, LPERR02G09480, LPERR04G13540, LPERR10G13920, LPERR12G13540, LPERR08G04690, EPlLPEG00000001055, LPERR04G15380, LPERR06G15380, LPERR02G29200, LPERR04G09440,
LPERR01G26970, LPERR04G06810, LPERR07G12110, LPERR09G05770, LPERR12G15220, LPERR09G13230, LPERR04G02990, LPERR04G24450, LPERR07G24240, LPERR09G12260, LPERR11G05280, LPERR03G27750, LPERR11G15200, LPERR08G20360, LPERR01G10290, LPERR01G08220, LPERR04G21180, LPERR05G23150, LPERR04G19650, LPERR04G18680, LPERR05G18830, LPERR03G19960, LPERR09G12450, LPERR04G10880, LPERR04G21220,
LPERR11G13010, LPERR07G19420, LPERR08G06420, LPERR06G18870, LPERR02G28120, LPERR07G23600, LPERR11G09490, LPERR10G05660, LPERR09G16030, LPERR04G24500, LPERR06G03310, LPERR09G15020, LPERR07G14580, LPERR11G15490, LPERR01G10870, LPERR06G19850, LPERR06G03870, LPERR08G13820, LPERR12G01440, LPERR04G15160, LPERR02G21290, LPERR03G11060, LPERR11G00800, LPERR01G16590, LPERR05G04130,
LPERR04G13010, LPERR06G21520, LPERR05G06640, LPERR03G27720, LPERR09G12990, LPERR01G00140, LPERR02G16560, LPERR11G17700, LPERR02G13650, LPERR06G15060, LPERR12G03230, LPERR12G09450, LPERR05G09750, LPERR12G15730, LPERR01G20870, LPERR03G23010, LPERR07G03360, LPERR07G19660, LPERR11G09700, LPERR08G10420, LPERR07G20850, LPERR07G21390, LPERR08G10720, LPERR09G07240, LPERR02G26950,
LPERR09G00140, LPERR03G19510, LPERR05G12190, EPlLPEG00000001660, LPERR06G18950, LPERR12G13000, LPERR03G12250, LPERR09G07350, LPERR03G29540, LPERR09G06570, LPERR09G15850, LPERR09G05690, LPERR05G09630, LPERR06G06280, LPERR02G04840, LPERR11G11780, LPERR10G07360, LPERR04G15350, LPERR03G21520, LPERR04G16300, LPERR07G02800, LPERR02G15940, LPERR08G17310, LPERR02G13390, LPERR08G05240,
LPERR04G19040, LPERR01G36940
